Terpenoid backbone biosynthesis in Cronobacter turicensis (strain DSM 18703 / LMG 23827 / z3032)
Subsystem of Path2Models BMID000000141663, a genome-scale metabolic model of Cronobacter turicensis (strain DSM 18703 / LMG 23827 / z3032). It holds 19 reactions and 26 genes.
The model assigns no subsystems; reactions are grouped by the KEGG pathway of their KEGG reaction, so a group may be only a fragment of its pathway. Arrows are two-way because the pipeline did not curate directions.

1. Acetyl-CoA:acetyl-CoA C-acetyltransferase, EC 2.3.1.16, 2.3.1.9
   CoA + acetoacetyl-CoA(4-) ⇌ 2 acetyl-CoA(4-)  (intracellular)
   Genes: CTU_34080

2. 1-Deoxy-D-xylulose-5-phosphate pyruvate-lyase (carboxylating), EC 2.2.1.7
   H(+) + pyruvate + D-glyceraldehyde 3-phosphate ⇌ CO(2) + 1-deoxy-D-xylulose 5-phosphate(2-)  (intracellular)
   Genes: CTU_09960 or MetaCyc_GI0P_1038_MONOMER

3. 1-Deoxy-D-xylulose-5-phosphate isomeroreductase, EC 1.1.1.267
   H(+) + NADPH + 1-deoxy-D-xylulose 5-phosphate(2-) ⇌ 2-C-methyl-D-erythritol 4-phosphate(2-) + NADP(+)  (intracellular)
   Genes: CTU_08010 or MetaCyc_GI0P_835_MONOMER

4. CTP: 2-C-Methyl-D-erythritol 4-phosphate cytidylyltransferase, EC 2.7.7.60
   H(+) + diphosphate(3-) + 4-CDP-2-C-methyl-D-erythritol(2-) ⇌ H(+) + 2-C-methyl-D-erythritol 4-phosphate(2-) + CTP(3-)  (intracellular)
   Genes: CTU_33210 or MetaCyc_GI0P_3408_MONOMER

5. dimethyallyl diphosphate:NADP+ oxidoreductase, EC 1.17.1.2
   Dimethylallyl diphosphate + H2O + NADP(+) ⇌ H(+) + NADPH + 1-hydroxy-2-methyl-2-(E)-butenyl 4-diphosphate  (intracellular)
   Genes: CTU_06550 or MetaCyc_GI0P_689_MONOMER or MetaCyc_GI0P_1570_MONOMER

6. (E)-4-hydroxy-3-methylbut-2-en-1-yl-diphosphate:oxidized ferredoxin oxidoreductase (hydrating), EC 1.17.7.1
   H(+) + 2-C-methyl-D-erythritol 2,4-cyclic diphosphate(2-) + 2 reduced ferredoxin ⇌ 2 oxidized ferredoxin + H2O + 1-hydroxy-2-methyl-2-(E)-butenyl 4-diphosphate  (intracellular)
   Genes: CTU_31090 or MetaCyc_GI0P_3185_MONOMER

7. R08210, EC 1.17.1.2
   Dimethylallyl diphosphate + H2O + NAD(+) ⇌ H(+) + NADH(2-) + 1-hydroxy-2-methyl-2-(E)-butenyl 4-diphosphate  (intracellular)
   Genes: CTU_06550

8. isopentenyl-diphosphate:NAD(P)+ oxidoreductase, EC 1.17.1.2
   H2O + NADP(+) + Isopentenyl diphosphate ⇌ H(+) + NADPH + 1-hydroxy-2-methyl-2-(E)-butenyl 4-diphosphate  (intracellular)
   Genes: CTU_06550 or MetaCyc_GI0P_689_MONOMER or MetaCyc_GI0P_1570_MONOMER

9. isopentenyl-diphosphate:NAD+ oxidoreductase, EC 1.17.1.2
   H2O + NAD(+) + Isopentenyl diphosphate ⇌ H(+) + NADH(2-) + 1-hydroxy-2-methyl-2-(E)-butenyl 4-diphosphate  (intracellular)
   Genes: CTU_06550

10. 2-trans,6-trans-farnesol:NADP+ 1-oxidoreductase, EC 1.1.1.216
   H(+) + (2E,6E)-farnesal + NADPH ⇌ (2E,6E)-farnesol + NADP(+)  (intracellular)

11. ATP:4-(Cytidine 5'-diphospho)-2-C-methyl-D-erythritol 2-phosphotransferase, EC 2.7.1.148
   H(+) + 4-CDP-2-C-methyl-D-erythritol 2-phosphate + ADP ⇌ 4-CDP-2-C-methyl-D-erythritol(2-) + ATP  (intracellular)
   Genes: CTU_24260 or MetaCyc_GI0P_2486_MONOMER

12. 2-Phospho-4-(cytidine 5'-diphospho)-2-C-methyl-D-erythritol CMP-lyase (cyclizing), EC 4.6.1.12
   4-CDP-2-C-methyl-D-erythritol 2-phosphate ⇌ 2-C-methyl-D-erythritol 2,4-cyclic diphosphate(2-) + CMP  (intracellular)
   Genes: CTU_33200 or MetaCyc_GI0P_3407_MONOMER

13. Isopentenyl-diphosphate delta3-delta2-isomerase, EC 5.3.3.2
   Dimethylallyl diphosphate ⇌ Isopentenyl diphosphate  (intracellular)
   Genes: CTU_35400 or MetaCyc_GI0P_3631_MONOMER

14. GPPSYN-RXN, EC 2.5.1.1, 2.5.1.10, 2.5.1.29
   Dimethylallyl diphosphate + Isopentenyl diphosphate ⇌ Geranyl diphosphate + diphosphate(3-)  (intracellular)
   Genes: CTU_09970 or CTU_35390 or MetaCyc_GI0P_1039_MONOMER

15. Geranyl-diphosphate:isopentenyl-diphosphate geranyltrans-transferase, EC 2.5.1.1, 2.5.1.10, 2.5.1.29
   Geranyl diphosphate + Isopentenyl diphosphate ⇌ diphosphate(3-) + Farnesyl diphosphate  (intracellular)
   Genes: CTU_09970 or CTU_35390

16. (2E,6E)-farnesyl-diphosphate:isopentenyl-diphosphate cistransferase (adding 8 isopentenyl units), EC 2.5.1.31
   Farnesyl diphosphate + 8 Isopentenyl diphosphate ⇌ 8 diphosphate(3-) + Undecaprenyl diphosphate  (intracellular)
   Genes: CTU_08020 or MetaCyc_GI0P_836_MONOMER

17. trans,trans-Farnesyl-diphosphate:isopentenyl-diphosphate farnesyltranstransferase, EC 2.5.1.29
   Farnesyl diphosphate + Isopentenyl diphosphate ⇌ diphosphate(3-) + Geranylgeranyl diphosphate  (intracellular)
   Genes: CTU_35390 or MetaCyc_GI0P_3630_MONOMER

18. (2E,6E)-farnesyl-diphosphate:isopentenyl-diphosphate farnesyltranstransferase (adding 5 isopentenyl units), EC 2.5.1.90
   Farnesyl diphosphate + 5 Isopentenyl diphosphate ⇌ 5 diphosphate(3-) + all-trans-Octaprenyl diphosphate  (intracellular)
   Genes: CTU_03920

19. (2E,6E)-farnesyl-diphosphate:isopentenyl-diphosphate farnesyltranstransferase (adding 4 isopentenyl units), EC 2.5.1.30
   Farnesyl diphosphate + 4 Isopentenyl diphosphate ⇌ 4 diphosphate(3-) + all-trans-Heptaprenyl diphosphate  (intracellular)
   Genes: MetaCyc_GI0P_419_MONOMER

Genes: CTU_34080, CTU_09960, MetaCyc_GI0P_1038_MONOMER, CTU_08010, MetaCyc_GI0P_835_MONOMER, CTU_33210, MetaCyc_GI0P_3408_MONOMER, CTU_24260, MetaCyc_GI0P_2486_MONOMER, CTU_33200, MetaCyc_GI0P_3407_MONOMER, CTU_31090, MetaCyc_GI0P_3185_MONOMER, CTU_06550, MetaCyc_GI0P_689_MONOMER, MetaCyc_GI0P_1570_MONOMER, CTU_35400, MetaCyc_GI0P_3631_MONOMER, CTU_09970, CTU_35390, MetaCyc_GI0P_1039_MONOMER, CTU_08020, MetaCyc_GI0P_836_MONOMER, MetaCyc_GI0P_3630_MONOMER, CTU_03920, MetaCyc_GI0P_419_MONOMER